Isopentenyl diphosphate biosynthesis via DXP pathway in Pedobacter frigoris

Class: Isoprenoid biosynthesis. Proteins placed by automatic annotation (unreviewed entries).

Sub-pathway: isopentenyl diphosphate from 1-deoxy-D-xylulose 5-phosphate
Step 1 of 6: 1-deoxy-D-xylulose-5-phosphate reductoisomerase (EC 1.1.1.267). Genes: dxr (FA047_01475, A0A4U1CSA9)
  2-C-methyl-D-erythritol 4-phosphate + NADP(+) = 1-deoxy-D-xylulose 5-phosphate + NADPH + H(+) [RHEA:13717]
Step 2 of 6: 2-C-methyl-D-erythritol 4-phosphate cytidylyltransferase (EC 2.7.7.60). Genes: ispD (FA047_11830, A0A4U1CKR2)
  2-C-methyl-D-erythritol 4-phosphate + CTP + H(+) = 4-CDP-2-C-methyl-D-erythritol + diphosphate [RHEA:13429]
Step 3 of 6: 4-(cytidine 5'-diphospho)-2-C-methyl-D-erythritol kinase (EC 2.7.1.148). Genes: ispE (FA047_13735, A0A4U1CJS4)
  4-CDP-2-C-methyl-D-erythritol + ATP = 4-CDP-2-C-methyl-D-erythritol 2-phosphate + ADP + H(+) [RHEA:18437]
Step 4 of 6: 2-C-methyl-D-erythritol 2,4-cyclodiphosphate synthase (EC 4.6.1.12). Genes: ispF (FA047_15645, A0A4U1CF45)
  4-CDP-2-C-methyl-D-erythritol 2-phosphate = 2-C-methyl-D-erythritol 2,4-cyclic diphosphate + CMP [RHEA:23864]
Step 5 of 6: (E)-4-hydroxy-3-methylbut-2-enyl-diphosphate synthase (flavodoxin) (EC 1.17.7.3); (E)-4-hydroxy-3-methylbut-2-enyl-diphosphate synthase (ferredoxin) (EC 1.17.7.1). Genes: ispG (FA047_18870, A0A4U1CGU3)
  (2E)-4-hydroxy-3-methylbut-2-enyl diphosphate + oxidized [flavodoxin] + H2O + 2 H(+) = 2-C-methyl-D-erythritol 2,4-cyclic diphosphate + reduced [flavodoxin] [RHEA:43604]
  (2E)-4-hydroxy-3-methylbut-2-enyl diphosphate + 2 oxidized [2Fe-2S]-[ferredoxin] + H2O = 2-C-methyl-D-erythritol 2,4-cyclic diphosphate + 2 reduced [2Fe-2S]-[ferredoxin] + H(+) [RHEA:26119]
Step 6 of 6: 4-hydroxy-3-methylbut-2-enyl diphosphate reductase (EC 1.17.7.4). Genes: ispH (FA047_17910, A0A4U1CH71)
  isopentenyl diphosphate + 2 oxidized [2Fe-2S]-[ferredoxin] + H2O = (2E)-4-hydroxy-3-methylbut-2-enyl diphosphate + 2 reduced [2Fe-2S]-[ferredoxin] + 2 H(+) [RHEA:24488]
  dimethylallyl diphosphate + 2 oxidized [2Fe-2S]-[ferredoxin] + H2O = (2E)-4-hydroxy-3-methylbut-2-enyl diphosphate + 2 reduced [2Fe-2S]-[ferredoxin] + 2 H(+) [RHEA:24825]
